IMP biosynthesis via salvage pathway in Niallia circulans

Class: Purine metabolism. Proteins placed by automatic annotation (unreviewed entries).

Sub-pathway: IMP from hypoxanthine
Step 1 of 1: hypoxanthine phosphoribosyltransferase (EC 2.4.2.8). Genes: ABW02_21835 (A0A0J1KZL6)
  GMP + diphosphate = guanine + 5-phospho-alpha-D-ribose 1-diphosphate [RHEA:25424]
  IMP + diphosphate = hypoxanthine + 5-phospho-alpha-D-ribose 1-diphosphate [RHEA:17973]
